# Cell cycle organisation > cytokinesis > phragmoplast disassembly

Organism: Zea mays
Source: MapMan bin assignment (PLAZA 5.0)

Cell cycle organisation > cytokinesis > phragmoplast disassembly > NACK-PQR signalling pathway (11):
LOC542144 LOC100192646 LOC103641278 LOC103632700 LOC542356 LOC103639280 LOC541618 LOC100286386 LOC100126902 LOC103647392 LOC100194322

Cell cycle organisation > cytokinesis > phragmoplast disassembly > Katanin ATP-dependent microtubule severing complex (9):
LOC100283437, LOC100384397, LOC103642198, LOC103643412, LOC103645759, Zm00001eb054750, Zm00001eb283500, Zm00001eb356040, Zm00001eb432610

Identifier: 13.4.4
Parent bin: Cell cycle organisation > cytokinesis
Child terms with annotated genes: Cell cycle organisation > cytokinesis > phragmoplast disassembly > NACK-PQR signalling pathway (11); Cell cycle organisation > cytokinesis > phragmoplast disassembly > Katanin ATP-dependent microtubule severing complex (9)
